Pathway: Oxidative phosphorylation - Solimonas sp. K1W22B-7
KEGG pathway sok00190
Organism: Solimonas sp. K1W22B-7 (Prokaryotes > Bacteria > other Gammaproteobacteria > Solimonas)
Derived from the reference map by orthology, which does not show that the pathway is active here.
Only part of this genome's gene assignments is listed here.
Class: Metabolism > Energy metabolism

Reactions
- Succinate + Quinone => Fumarate + Hydroquinone. Quinone + Succinate <=> Hydroquinone + Fumarate (R02164, EC 1.3.5.1). Catalysed by succinate dehydrogenase iron-sulfur subunit: D0B54_16815; succinate dehydrogenase cytochrome b subunit: sdhC (D0B54_16830); succinate dehydrogenase membrane anchor subunit: sdhD (D0B54_16825).
- Ubiquinone + NADH + H+ => Ubiquinol + NAD+. Ubiquinone + NADH + H+ + 4 H+ <=> Ubiquinol + NAD+ + 4 H+ (R11945, EC 7.1.1.2). Catalysed by NADH-quinone oxidoreductase subunit E: nuoE (D0B54_09155); NADH-quinone oxidoreductase subunit F: nuoF (D0B54_09150); NADH-quinone oxidoreductase subunit G: nuoG (D0B54_09145); NADH-quinone oxidoreductase subunit H: nuoH (D0B54_09140); NADH-quinone oxidoreductase subunit I: nuoI (D0B54_09135); NADH-quinone oxidoreductase subunit K: nuoK (D0B54_09125); NADH-quinone oxidoreductase subunit N: nuoN (D0B54_09110).

Other genes on the map
- petA (D0B54_05630): ubiquinol-cytochrome c reductase iron-sulfur subunit [K00411; EC 7.1.1.8]
- D0B54_05625: cytochrome bc complex cytochrome b subunit [K00412]
- D0B54_05620: cytochrome c1 [K00413]
- ppk1 (D0B54_01220): polyphosphate kinase [K00937; EC 2.7.4.1]
- D0B54_02605: F0F1 ATP synthase subunit A [K02108]
- atpD (D0B54_02635): F-type H+/Na+-transporting ATPase subunit beta [K02112; EC 7.1.2.2, 7.2.2.1]
- D0B54_02640: F0F1 ATP synthase subunit epsilon [K02114]
- D0B54_02955: heme A synthase [K02259; EC 1.17.99.9]
- D0B54_02925: cytochrome c oxidase subunit 1 [K02274; EC 7.1.1.9]
- coxB (D0B54_02920): cytochrome c oxidase subunit II [K02275; EC 7.1.1.9]
- cyoA (D0B54_23005): cytochrome o ubiquinol oxidase subunit II [K02297; EC 7.1.1.3]
- cyoB (D0B54_23010): cytochrome o ubiquinol oxidase subunit I [K02298; EC 7.1.1.3]
- cyoC (D0B54_23015): cytochrome o ubiquinol oxidase subunit III [K02299]
- cyoD (D0B54_23020): cytochrome o ubiquinol oxidase subunit IV [K02300]
- D0B54_05410: adenylate cyclase [K08738]

Modules complete in this genome
- NADH:quinone oxidoreductase, prokaryotes (M00144)
- Succinate dehydrogenase, prokaryotes (M00149)
- Cytochrome bc1 complex respiratory unit (M00151)
- Cytochrome c oxidase, prokaryotes (M00155)
- Cytochrome o ubiquinol oxidase (M00417)
- F-type ATPase, prokaryotes and chloroplasts (M00157)
